Acetyl-CoA biosynthesis in Cryobacterium lyxosi

Class: Metabolic intermediate biosynthesis. Proteins placed by automatic annotation (unreviewed entries).

Sub-pathway: acetyl-CoA from acetate
Step 1 of 2: acetate kinase (EC 2.7.2.1). Genes: ackA (E3T27_06380, A0A4R8ZGA0)
  acetate + ATP = acetyl phosphate + ADP [RHEA:11352]
Step 2 of 2: phosphate acetyltransferase (EC 2.3.1.8). Genes: E3T27_06385 (A0A4R8ZIF5)
  acetyl-CoA + phosphate = acetyl phosphate + CoA [RHEA:19521]
